Ectoine biosynthesis in Hydrocarboniclastica marina

Class: Amine and polyamine biosynthesis. Proteins placed by automatic annotation (unreviewed entries).

Sub-pathway: L-ectoine from L-aspartate 4-semialdehyde
Step 1 of 3: diaminobutyrate--2-oxoglutarate transaminase (EC 2.6.1.76). Genes: ectB (soil367_00495, A0A4P7XD89)
  L-2,4-diaminobutanoate + 2-oxoglutarate = L-aspartate 4-semialdehyde + L-glutamate [RHEA:11160]
Step 2 of 3: diaminobutyrate acetyltransferase (EC 2.3.1.178). Genes: ectA (soil367_00500, A0A4P7XCS3)
  L-2,4-diaminobutanoate + acetyl-CoA = (2S)-4-acetamido-2-aminobutanoate + CoA + H(+) [RHEA:16901]
Step 3 of 3: ectoine synthase (EC 4.2.1.108). Genes: ectC (soil367_00490, A0A4P7XDV6)
  (2S)-4-acetamido-2-aminobutanoate = L-ectoine + H2O [RHEA:17281]
